EMBL GEMs Aminobacter aminovorans KCTC 2477: Nucleotides and nucleic acids
Organism: Aminobacter aminovorans KCTC 2477
6 reactions and 5 genes.
The model file names no subsystems; reactions are grouped by the subsystem or pathway that their identifiers have in BiGG, VMH, KEGG or MetaCyc, so a group may be only a fragment of its pathway.

reaction | equation | compartment | EC | gene rule | PMID
3NUCLE1: 3  nucleotidase  3  AMP | H2O + 3'-AMP => Adenosine + Phosphate | cytosol | 3.1.3.6 | WP_067961813.1 | -
3NUCLE2: 3  nucleotidase  3  UMP | H2O + 3'-UMP => Phosphate + Uridine | cytosol | 3.1.3.6 | WP_067961813.1 | -
3NUCLE3: 3  nucleotidase  3  cMP | H2O + 3'-cmp => Cytidine + Phosphate | cytosol | 3.1.3.6 | WP_067961813.1 | -
3NUCLE4: 3  nucleotidase  guanosine 3  phosphate | H2O + 3'-GMP => Guanosine + Phosphate | cytosol | 3.1.3.6 | WP_067961813.1 | -
PRFGS_1: Phosphoribosylformylglycinamidine synthase | ATP + N2-Formyl-N1-(5-phospho-D-ribosyl)glycinamide + L-Glutamine + H2O => ADP + 2-(Formamido)-N1-(5-phospho-D-ribosyl)acetamidine + L-Glutamate + 2 H+ + Phosphate | cytosol | 6.3.5.3 | WP_067962610.1 and WP_067962621.1 and WP_067966646.1 | -
URIC: Uricase | 2 H2O + O2 + Urate => Allantoin + CO2 + Hydrogen peroxide | cytosol | 1.7.3.3 | WP_067958031.1 | -